# Biosynthesis of various antibiotics - Streptomyces harbinensis
KEGG pathway shar00998
Organism: Streptomyces harbinensis (Prokaryotes > Bacteria > Actinomycetota > Streptomyces)
The steps and any description are KEGG's general ones. This genome's genes are matched to them by orthology.
Only part of this genome's gene assignments is listed here.
Class: Metabolism > Biosynthesis of other secondary metabolites

Reactions:
- trans,trans-Farnesyl diphosphate => Pentalenene. trans,trans-Farnesyl diphosphate <=> Pentalenene + Diphosphate (R02305, EC 4.2.3.7). Catalysed by pentalenene synthase: HUT13_06550.
